Organism: Glycine soja
Source: PlantRegMap
Method: promoter scan with the factor's binding motif, no further support

Genes with the motif in their promoter (1109):
glysoja_038645, glysoja_028847, glysoja_047034, glysoja_029491, glysoja_022787, glysoja_009574, glysoja_030409, glysoja_044272, glysoja_024587, glysoja_039929, glysoja_026152, glysoja_019910, glysoja_025924, glysoja_029112, glysoja_049772, glysoja_003248, glysoja_032139, glysoja_030533, glysoja_022341, glysoja_024394, glysoja_021133, glysoja_003792, glysoja_015832, glysoja_007133, glysoja_011760,
glysoja_010469, glysoja_012470, glysoja_008365, glysoja_002999, glysoja_043238, glysoja_001411, glysoja_022164, glysoja_004320, glysoja_017726, glysoja_012822, glysoja_043125, glysoja_006689, glysoja_037463, glysoja_023214, glysoja_033554, glysoja_007505, glysoja_046068, glysoja_043478, glysoja_041575, glysoja_027910, glysoja_036548, glysoja_038313, glysoja_011889, glysoja_034534, glysoja_048531,
glysoja_009901, glysoja_032462, glysoja_006901, glysoja_006496, glysoja_007659, glysoja_008174, glysoja_027312, glysoja_018598, glysoja_002600, glysoja_040001, glysoja_026139, glysoja_045154, glysoja_042751, glysoja_006175, glysoja_012389, glysoja_012534, glysoja_035644, glysoja_009741, glysoja_046233, glysoja_040724, glysoja_031756, glysoja_017085, glysoja_047882, glysoja_030211, glysoja_048886,
glysoja_047956, glysoja_048402, glysoja_038788, glysoja_049153, glysoja_047479, glysoja_016601, glysoja_046735, glysoja_045607, glysoja_014826, glysoja_004982, glysoja_017038, glysoja_027709, glysoja_017940, glysoja_012639, glysoja_019976, glysoja_047970, glysoja_018888, glysoja_000446, glysoja_042975, glysoja_020537, glysoja_038691, glysoja_020949, glysoja_012734, glysoja_038223, glysoja_049876,
glysoja_028957, glysoja_043777, glysoja_041221, glysoja_021896, glysoja_015978, glysoja_045583, glysoja_049484, glysoja_005221, glysoja_031597, glysoja_011755, glysoja_004420, glysoja_016566, glysoja_027292, glysoja_038905, glysoja_015086, glysoja_031789, glysoja_005399, glysoja_015988, glysoja_035888, glysoja_037273, glysoja_027322, glysoja_037851, glysoja_028379, glysoja_008844, glysoja_034388,
glysoja_033695, glysoja_001262, glysoja_007622, glysoja_008897, glysoja_026451, glysoja_033112, glysoja_042147, glysoja_003303, glysoja_029704, glysoja_031606, glysoja_019166, glysoja_049902, glysoja_038812, glysoja_013627, glysoja_047347, glysoja_041364, glysoja_026709, glysoja_024107, glysoja_040929, glysoja_009461, glysoja_032169, glysoja_024968, glysoja_012794, glysoja_014686, glysoja_003831,
glysoja_005338, glysoja_019972, glysoja_009408, glysoja_038481, glysoja_025207, glysoja_006224, glysoja_011051, glysoja_001531, glysoja_007242, glysoja_033283, glysoja_024951, glysoja_042091, glysoja_045349, glysoja_007671, glysoja_001896, glysoja_038312, glysoja_012044, glysoja_043587, glysoja_000453, glysoja_022719, glysoja_009209, glysoja_012237, glysoja_022421, glysoja_000645, glysoja_001972,
glysoja_004415, glysoja_009550, glysoja_049240, glysoja_014861, glysoja_021512, glysoja_037553, glysoja_009773, glysoja_032366, glysoja_039023, glysoja_021879, glysoja_028252, glysoja_002310, glysoja_046495, glysoja_037311, glysoja_050230, glysoja_017715, glysoja_030896, glysoja_007807, glysoja_030010, glysoja_021589, glysoja_024388, glysoja_032614, glysoja_007954, glysoja_004319, glysoja_029451,
glysoja_038918, glysoja_032049, glysoja_023135, glysoja_027313, glysoja_026235, glysoja_041587, glysoja_025010, glysoja_042047, glysoja_003601, glysoja_040292, glysoja_010108, glysoja_017827, glysoja_014324, glysoja_035774, glysoja_021975, glysoja_027599, glysoja_004260, glysoja_049800, glysoja_036603, glysoja_024033, glysoja_047782, glysoja_029347, glysoja_029145, glysoja_015336, glysoja_015216,
glysoja_043056, glysoja_038375, glysoja_039323, glysoja_000305, glysoja_010735, glysoja_028435, glysoja_034852, glysoja_032519, glysoja_006860, glysoja_042734, glysoja_023189, glysoja_042323, glysoja_038699, glysoja_007878, glysoja_047037, glysoja_036925, glysoja_045248, glysoja_011570, glysoja_032436, glysoja_029992, glysoja_042099, glysoja_046821, glysoja_044523, glysoja_010392, glysoja_032653,
glysoja_026561, glysoja_038757, glysoja_039868, glysoja_045469, glysoja_019022, glysoja_024220, glysoja_025901, glysoja_046945, glysoja_030432, glysoja_032768, glysoja_013445, glysoja_048433, glysoja_004042, glysoja_039980, glysoja_026049, glysoja_012394, glysoja_013888, glysoja_048066, glysoja_036686, glysoja_024331, glysoja_016956, glysoja_010060, glysoja_042141, glysoja_037843, glysoja_028107,
glysoja_026364, glysoja_011220, glysoja_028893, glysoja_011719, glysoja_009146, glysoja_029898, glysoja_036483, glysoja_040541, glysoja_007219, glysoja_004108, glysoja_002397, glysoja_009973, glysoja_040446, glysoja_003847, glysoja_047387, glysoja_013092, glysoja_003810, glysoja_037401, glysoja_025144, glysoja_001841, glysoja_000054, glysoja_047267, glysoja_025203, glysoja_015131, glysoja_018484,
glysoja_029818, glysoja_044096, glysoja_048826, glysoja_049474, glysoja_016900, glysoja_020316, glysoja_042817, glysoja_006359, glysoja_045885, glysoja_044167, glysoja_014909, glysoja_047275, glysoja_037515, glysoja_048723, glysoja_001955, glysoja_009431, glysoja_000366, glysoja_037494, glysoja_022221, glysoja_011555, glysoja_024508, glysoja_041247, glysoja_015532, glysoja_043045, glysoja_006226,
glysoja_018318, glysoja_041666, glysoja_011348, glysoja_035858, glysoja_047835, glysoja_019229, glysoja_047911, glysoja_013625, glysoja_040980, glysoja_021612, glysoja_027291, glysoja_010253, glysoja_031816, glysoja_036955, glysoja_048776, glysoja_004123, glysoja_016393, glysoja_030734, glysoja_028121, glysoja_016525, glysoja_022676, glysoja_030835, glysoja_004647, glysoja_013753, glysoja_034630,
glysoja_040380, glysoja_027798, glysoja_033389, glysoja_004802, glysoja_027215, glysoja_011355, glysoja_006110, glysoja_042303, glysoja_006654, glysoja_036914, glysoja_008457, glysoja_008833, glysoja_032634, glysoja_001971, glysoja_002671, glysoja_044353, glysoja_035522, glysoja_038613, glysoja_001083, glysoja_037603, glysoja_002058, glysoja_028134, glysoja_026137, glysoja_007882, glysoja_018066,
glysoja_006390, glysoja_048241, glysoja_003439, glysoja_032471, glysoja_026367, glysoja_029287, glysoja_043407, glysoja_000083, glysoja_044992, glysoja_013060, glysoja_010906, glysoja_015326, glysoja_007610, glysoja_046406, glysoja_040547, glysoja_040521, glysoja_000751, glysoja_011332, glysoja_022770, glysoja_007137, glysoja_050294, glysoja_025609, glysoja_001299, glysoja_027201, glysoja_001575,
glysoja_026823, glysoja_011460, glysoja_025827, glysoja_011842, glysoja_021016, glysoja_043011, glysoja_036729, glysoja_037137, glysoja_030891, glysoja_006961, glysoja_015866, glysoja_038704, glysoja_008715, glysoja_041537, glysoja_034267, glysoja_015687, glysoja_001621, glysoja_014235, glysoja_037870, glysoja_022696, glysoja_018206, glysoja_014877, glysoja_039437, glysoja_002185, glysoja_001023,
glysoja_001293, glysoja_009837, glysoja_005031, glysoja_030994, glysoja_009616, glysoja_012434, glysoja_043628, glysoja_043458, glysoja_048082, glysoja_037683, glysoja_043808, glysoja_014000, glysoja_002412, glysoja_027161, glysoja_023769, glysoja_029464, glysoja_034872, glysoja_012635, glysoja_001525, glysoja_006874, glysoja_036757, glysoja_020768, glysoja_038406, glysoja_013517, glysoja_012773,
glysoja_021386, glysoja_021877, glysoja_016629, glysoja_027622, glysoja_015013, glysoja_035377, glysoja_037563, glysoja_034739, glysoja_028148, glysoja_047070, glysoja_026181, glysoja_046633, glysoja_022501, glysoja_039463, glysoja_031715, glysoja_020712, glysoja_032151, glysoja_012960, glysoja_030755, glysoja_043900, glysoja_022552, glysoja_031238, glysoja_030862, glysoja_027907, glysoja_040617,
glysoja_022829, glysoja_012307, glysoja_001767, glysoja_048359, glysoja_008025, glysoja_040011, glysoja_007819, glysoja_032610, glysoja_006720, glysoja_013495, glysoja_025502, glysoja_000687, glysoja_026339, glysoja_038500, glysoja_038506, glysoja_041412, glysoja_040426, glysoja_010046, glysoja_019700, glysoja_006748, glysoja_039416, glysoja_005879, glysoja_019749, glysoja_017549, glysoja_047180,
glysoja_024478, glysoja_047763, glysoja_049545, glysoja_006597, glysoja_030824, glysoja_020391, glysoja_032346, glysoja_030618, glysoja_005583, glysoja_015476, glysoja_040666, glysoja_000084, glysoja_030643, glysoja_050217, glysoja_038263, glysoja_018636, glysoja_048839, glysoja_005342, glysoja_007619, glysoja_001970, glysoja_028571, glysoja_039120, glysoja_037618, glysoja_050263, glysoja_028299,
glysoja_007277, glysoja_020049, glysoja_042005, glysoja_012158, glysoja_035505, glysoja_037307, glysoja_005498, glysoja_017013, glysoja_013791, glysoja_006481, glysoja_046328, glysoja_049973, glysoja_002761, glysoja_020394, glysoja_010692, glysoja_032552, glysoja_042625, glysoja_031910, glysoja_028047, glysoja_002205, glysoja_048680, glysoja_007577, glysoja_025390, glysoja_019999, glysoja_004612,
glysoja_006906, glysoja_038819, glysoja_037032, glysoja_041294, glysoja_041796, glysoja_019348, glysoja_019785, glysoja_041198, glysoja_001391, glysoja_035672, glysoja_049448, glysoja_007838, glysoja_003517, glysoja_033543, glysoja_011297, glysoja_006880, glysoja_000780, glysoja_024754, glysoja_023800, glysoja_007869, glysoja_031848, glysoja_048918, glysoja_010538, glysoja_045381, glysoja_015087,
glysoja_031768, glysoja_009844, glysoja_029235, glysoja_048494, glysoja_046863, glysoja_048877, glysoja_016448, glysoja_037799, glysoja_042011, glysoja_021538, glysoja_049113, glysoja_034728, glysoja_013577, glysoja_003318, glysoja_002799, glysoja_004954, glysoja_007557, glysoja_027630, glysoja_048832, glysoja_049857, glysoja_004611, glysoja_012076, glysoja_002200, glysoja_004166, glysoja_039233,
glysoja_021930, glysoja_028193, glysoja_007592, glysoja_026149, glysoja_042058, glysoja_022262, glysoja_003174, glysoja_008600, glysoja_036851, glysoja_038827, glysoja_037317, glysoja_001443, glysoja_008376, glysoja_007097, glysoja_009152, glysoja_021976, glysoja_043055, glysoja_004121, glysoja_018852, glysoja_046822, glysoja_008026, glysoja_045169, glysoja_009295, glysoja_026138, glysoja_014326,
glysoja_019005, glysoja_006291, glysoja_029774, glysoja_008780, glysoja_015197, glysoja_015323, glysoja_025267, glysoja_047554, glysoja_006945, glysoja_033356, glysoja_007551, glysoja_006859, glysoja_012098, glysoja_030198, glysoja_000464, glysoja_015010, glysoja_044030, glysoja_035433, glysoja_023107, glysoja_029410, glysoja_004196, glysoja_005445, glysoja_028592, glysoja_017854, glysoja_014640,
glysoja_014093, glysoja_035371, glysoja_047591, glysoja_031295, glysoja_009273, glysoja_033525, glysoja_007912, glysoja_020467, glysoja_032795, glysoja_031445, glysoja_028348, glysoja_038370, glysoja_033153, glysoja_014342, glysoja_027863, glysoja_046790, glysoja_040784, glysoja_032908, glysoja_033004, glysoja_047305, glysoja_002104, glysoja_046186, glysoja_027309, glysoja_044582, glysoja_019258,
glysoja_032513, glysoja_007179, glysoja_049432, glysoja_046183, glysoja_019452, glysoja_032186, glysoja_010143, glysoja_023452, glysoja_007768, glysoja_046579, glysoja_001793, glysoja_017676, glysoja_021544, glysoja_012379, glysoja_015869, glysoja_034170, glysoja_005569, glysoja_023809, glysoja_033656, glysoja_023233, glysoja_044766, glysoja_002467, glysoja_045075, glysoja_021794, glysoja_008978,
glysoja_041073, glysoja_041065, glysoja_049469, glysoja_018016, glysoja_025978, glysoja_020756, glysoja_016326, glysoja_046407, glysoja_010398, glysoja_013674, glysoja_022853, glysoja_043659, glysoja_018966, glysoja_006955, glysoja_006604, glysoja_000619, glysoja_045535, glysoja_024184, glysoja_007698, glysoja_031995, glysoja_028001, glysoja_038635, glysoja_039952, glysoja_020190, glysoja_027049,
glysoja_028796, glysoja_025376, glysoja_045766, glysoja_047728, glysoja_028399, glysoja_016077, glysoja_022852, glysoja_035775, glysoja_027248, glysoja_005628, glysoja_021749, glysoja_027504, glysoja_039708, glysoja_043196, glysoja_009277, glysoja_049480, glysoja_025858, glysoja_041481, glysoja_046385, glysoja_010559, glysoja_045336, glysoja_002989, glysoja_042310, glysoja_008371, glysoja_036390,
glysoja_040737, glysoja_006743, glysoja_039296, glysoja_020417, glysoja_020660, glysoja_026172, glysoja_023474, glysoja_033417, glysoja_019032, glysoja_027536, glysoja_050190, glysoja_013879, glysoja_033897, glysoja_001403, glysoja_038206, glysoja_021533, glysoja_035963, glysoja_026990, glysoja_024397, glysoja_013734, glysoja_007556, glysoja_024280, glysoja_038412, glysoja_042436, glysoja_000611,
glysoja_004363, glysoja_020750, glysoja_030899, glysoja_017401, glysoja_050261, glysoja_020116, glysoja_033844, glysoja_003116, glysoja_020821, glysoja_029030, glysoja_038505, glysoja_045149, glysoja_048495, glysoja_036821, glysoja_042994, glysoja_014072, glysoja_015495, glysoja_045898, glysoja_003232, glysoja_043179, glysoja_006834, glysoja_016290, glysoja_033689, glysoja_037788, glysoja_026889,
glysoja_021290, glysoja_014925, glysoja_047385, glysoja_028218, glysoja_048573, glysoja_003505, glysoja_007496, glysoja_046298, glysoja_023662, glysoja_007139, glysoja_026648, glysoja_034358, glysoja_038513, glysoja_038483, glysoja_026551, glysoja_042689, glysoja_016868, glysoja_023566, glysoja_016608, glysoja_012074, glysoja_015696, glysoja_040974, glysoja_049708, glysoja_021223, glysoja_017213,
glysoja_002230, glysoja_005679, glysoja_038771, glysoja_003881, glysoja_036852, glysoja_048963, glysoja_004709, glysoja_032733, glysoja_046034, glysoja_012633, glysoja_018980, glysoja_014756, glysoja_040704, glysoja_012859, glysoja_017064, glysoja_008769, glysoja_027307, glysoja_001769, glysoja_033244, glysoja_026968, glysoja_014784, glysoja_031792, glysoja_029957, glysoja_038218, glysoja_040240,
glysoja_043920, glysoja_001055, glysoja_038115, glysoja_033450, glysoja_031325, glysoja_047613, glysoja_002437, glysoja_014408, glysoja_009530, glysoja_038011, glysoja_044054, glysoja_037780, glysoja_043753, glysoja_000731, glysoja_021529, glysoja_014964, glysoja_006227, glysoja_022344, glysoja_042491, glysoja_036730, glysoja_032619, glysoja_043899, glysoja_043890, glysoja_025293, glysoja_030414,
glysoja_041995, glysoja_041593, glysoja_038423, glysoja_012450, glysoja_045649, glysoja_042356, glysoja_047056, glysoja_039544, glysoja_041643, glysoja_040149, glysoja_049416, glysoja_022844, glysoja_041767, glysoja_043245, glysoja_027353, glysoja_015986, glysoja_040741, glysoja_022267, glysoja_041399, glysoja_019212, glysoja_008412, glysoja_044547, glysoja_017970, glysoja_033467, glysoja_027231,
glysoja_005940, glysoja_011656, glysoja_008997, glysoja_025652, glysoja_004564, glysoja_049794, glysoja_003971, glysoja_016725, glysoja_024231, glysoja_014369, glysoja_008483, glysoja_015330, glysoja_012135, glysoja_040636, glysoja_039796, glysoja_014445, glysoja_027023, glysoja_038246, glysoja_047542, glysoja_033562, glysoja_013236, glysoja_003543, glysoja_034374, glysoja_045342, glysoja_027061,
glysoja_035026, glysoja_042762, glysoja_005992, glysoja_034295, glysoja_023195, glysoja_043244, glysoja_029903, glysoja_042352, glysoja_024074, glysoja_024554, glysoja_028232, glysoja_047304, glysoja_035984, glysoja_009112, glysoja_005712, glysoja_008149, glysoja_001327, glysoja_006302, glysoja_040634, glysoja_034361, glysoja_046281, glysoja_037887, glysoja_025448, glysoja_024065, glysoja_031675,
glysoja_011622, glysoja_047221, glysoja_024816, glysoja_018427, glysoja_003446, glysoja_019476, glysoja_032407, glysoja_017005, glysoja_002435, glysoja_005049, glysoja_041471, glysoja_046615, glysoja_001865, glysoja_045862, glysoja_036379, glysoja_016606, glysoja_008714, glysoja_018337, glysoja_040968, glysoja_011370, glysoja_029682, glysoja_040381, glysoja_042515, glysoja_018733, glysoja_021465,
glysoja_040839, glysoja_033753, glysoja_036113, glysoja_036349, glysoja_011973, glysoja_040192, glysoja_040242, glysoja_024274, glysoja_046253, glysoja_038355, glysoja_023634, glysoja_038094, glysoja_032649, glysoja_005422, glysoja_001475, glysoja_046432, glysoja_042407, glysoja_041124, glysoja_008013, glysoja_044891, glysoja_003867, glysoja_029795, glysoja_006933, glysoja_008900, glysoja_038095,
glysoja_032414, glysoja_026820, glysoja_045716, glysoja_050319, glysoja_017316, glysoja_045956, glysoja_020844, glysoja_032118, glysoja_030088, glysoja_036439, glysoja_039656, glysoja_049145, glysoja_033598, glysoja_023060, glysoja_002678, glysoja_005627, glysoja_040959, glysoja_016170, glysoja_016139, glysoja_020154, glysoja_008511, glysoja_043889, glysoja_045949, glysoja_027139, glysoja_001078,
glysoja_009873, glysoja_020851, glysoja_041539, glysoja_019263, glysoja_032166, glysoja_023110, glysoja_016342, glysoja_028695, glysoja_008451, glysoja_003264, glysoja_042527, glysoja_035696, glysoja_012287, glysoja_044009, glysoja_006920, glysoja_016605, glysoja_023048, glysoja_000737, glysoja_027173, glysoja_045145, glysoja_040759, glysoja_002008, glysoja_032074, glysoja_050357, glysoja_041597,
glysoja_030859, glysoja_011498, glysoja_025085, glysoja_038022, glysoja_044726, glysoja_003755, glysoja_035594, glysoja_039390, glysoja_029198, glysoja_008721, glysoja_047342, glysoja_026120, glysoja_009583, glysoja_047392, glysoja_000983, glysoja_036400, glysoja_017527, glysoja_022775, glysoja_042526, glysoja_011640, glysoja_032114, glysoja_020852, glysoja_029797, glysoja_036617, glysoja_013087,
glysoja_005337, glysoja_037119, glysoja_034787, glysoja_014112, glysoja_006732, glysoja_013193, glysoja_041479, glysoja_032385, glysoja_010083, glysoja_030825, glysoja_037913, glysoja_024503, glysoja_004313, glysoja_002263, glysoja_037541, glysoja_007767, glysoja_038147, glysoja_015708, glysoja_003791, glysoja_006531, glysoja_022647, glysoja_021558, glysoja_017217, glysoja_014834, glysoja_036521,
glysoja_011579, glysoja_020801, glysoja_034018, glysoja_045379, glysoja_020085, glysoja_031418, glysoja_002345, glysoja_044871, glysoja_040438

Regulon: glysoja_026495 targets
